TRNA-queuosine biosynthesis in Arthrobacter subterraneus

Class: tRNA modification. Proteins placed by automatic annotation (unreviewed entries).

Member: tRNA-guanosine(34) preQ1 transglycosylase (EC 2.4.2.29). Genes: tgt (SAMN04488693_10642, A0A1G8HVD2)
  7-aminomethyl-7-carbaguanine + guanosine(34) in tRNA = 7-aminomethyl-7-carbaguanosine(34) in tRNA + guanine [RHEA:24104]
